A KEGG organism pathway
Organism: Perca flavescens (yellow perch) (Eukaryotes > Animals > Fishes > other Teleostei)
Projected from a reference pathway through KEGG orthologs, so not all of it need apply to this organism.

[Interactions and regulation (reference wiring, genes placed by orthology)]
casp3b/casp3a/114563090 [CASP3] activates xkr9/xkr6b.
casp3b/casp3a/114563090 [CASP3] inhibits atp8a2 group (atp8a2, atp8a1, atp11a, atp11b, atp11c, 114564181 [ATP11]).
xkr9/xkr6b binds bsg.
xkr9/xkr6b changes state to Phosphatidylserine.
Phosphatidylserine binds gas6, pros1, adgrb1a/114567746 [ADGRB1] and stab1/stab2.
gas6 binds mertka, axl and tyro3.
mertka indirectly activates mapk1/mapk3.
mapk1/mapk3 indirectly induces expression of ptgs2b and atp2a1l group (atp2a1l, atp2a2a, atp2a3, atp2a1, atp2a2b, si:dkey-28b4.8).
ptgs2b indirectly activates Prostaglandin E2.
Prostaglandin E2 activates ptger2a/ptger4b.
ptger2a/ptger4b indirectly activates creb1b/114550949 [CREB1].
creb1b/114550949 [CREB1] induces expression of tgfb1a.
atp2a1l group indirectly inhibits camk2d1 group (camk2d1, camk2d2, camk2b1, camk2a, camk2b2, camk2g2, 114548031 [CAMK2]).
camk2d1 group phosphorylates mapk11 group (mapk11, mapk12b, mapk14b, mapk13, mapk14a, mapk12a, zgc:171775).
mapk11 group phosphorylates mapkapk2a/114559084 [MAPKAPK2].
mapkapk2a/114559084 [MAPKAPK2] changes state to alox5a (phosphorylation).
axl binds elmo1.
elmo1 binds dock1.
dock1 activates rac1/rac1b.
rac1/rac1b activates abca1/114563313 [ABCA1].
tyro3 binds elmo1.
pros1 binds mertka and tyro3.
adgrb1a/114567746 [ADGRB1] binds elmo1.
stab1/stab2 binds gulp1a/114558078 [GULP1].
gulp1a/114558078 [GULP1] activates rac1/rac1b.
atp8a2 group binds 114573661 [TMEM30].
atp8a2 group changes state to Phosphatidylserine.
ATP binds p2ry2.1/p2ry6/p2ry12.
UTP binds p2ry2.1/p2ry6/p2ry12.
Sphingosine 1-phosphate binds s1pr1.
s1pr1 activates nfatc2b group (nfatc2b, nfatc2a, nfatc1, nfatc3a, nfatc4, 114557221 [NFATC1], 114559908 [NFATC3]).
nfatc2b group induces expression of hif1aa/hif1al/arnt.
hif1aa/hif1al/arnt induces expression of epoa.
epoa binds epor.
epor activates jak2b/jak2a.
jak2b/jak2a phosphorylates mapk1/mapk3.
mapk1/mapk3 activates cebpb.
cebpb induces expression of pparg.
pparg binds rxrbb/rxraa.
pparg induces expression of mertka, gas6 and cd36.
thbs1a/thbs1b binds cd36.
cd36 indirectly activates map2k1/map2k2a/map2k2b.
map2k1/map2k2a/map2k2b phosphorylates mapk1/mapk3.
ano6 group (ano6, ano3, ano4, ano5a, ano5b, ano7, ano11) changes state to Phosphatidylserine.
114565751 [CALR] binds lrp1ab/114554426 [LRP1] and c1qb/114554725 [C1QA]/114554727 [C1QG].
c1qb/114554725 [C1QA]/114554727 [C1QG] binds lrp1ab/114554426 [LRP1] and scarf1.
lrp1ab/114554426 [LRP1] binds gulp1a/114558078 [GULP1].
scarf1 binds gulp1a/114558078 [GULP1].
pecam1b binds pecam1b.
pecam1b activates ptpn6.
itgav binds itgb3b/itgb3a/itgb5.
itgb3b/itgb3a/itgb5 binds ptk2aa/114557222 [PTK2].
ptk2aa/114557222 [PTK2] phosphorylates bcar1.
bcar1 binds crk/crkl/114566637 [CRK].
crk/crkl/114566637 [CRK] activates dock1 by binding.
adam17a group (adam17a, adam10a, adam9b, adam9a, 114560197 [ADAM10], si:ch1073-396h14.1) inhibits mertka.
megf11/megf10/114554001 [MEGF10_11] binds c1qb/114554725 [C1QA]/114554727 [C1QG] and gulp1a/114558078 [GULP1].
rab5ab group (rab5ab, rab5b, rab5c, 114567838 [RAB5A], 114547890 [RAB5C]) binds tgfbrap1 group (tgfbrap1, vps8, vps11, vps16, vps18, vps33a, 114547231 [VPS3]).
S-Adenosyl-L-methionine activates dnmt3ab/114573320 [DNMT3].
dnmt3ab/114573320 [DNMT3] indirectly inhibits dusp16 group (dusp16, dusp7, dusp2, dusp8a, dusp5, dusp4, 114558834 [DUSP2S], si:ch211-195b15.8).
dusp16 group inhibits mapk1/mapk3.
NAD+ activates sirt1.
slc66a1l/slc66a1 changes state to L-Arginine.
vps11 group (vps11, vps16, vps18, vps33a, vps39, vps41) binds rab7a/si:dkey-13a21.4/114554790 [RAB7A].
lipf activates nr1h3 and ppardb/pparg.
nr1h3 induces expression of abca1/114563313 [ABCA1] and tgfb1a.
pla2g15 activates ppardb/pparg.

[Genes]
uqcrfs1 (114554892): cytochrome b-c1 complex subunit Rieske, mitochondrial-like [K00411; EC 7.1.1.8]
114559949: cytochrome b-c1 complex subunit Rieske, mitochondrial-like [K00411; EC 7.1.1.8]
alox5a (114572645): arachidonate 5-lipoxygenase [K00461; EC 1.13.11.34]
lipf (114548617): lysosomal acid lipase/cholesteryl ester hydrolase-like [K01052; EC 3.1.1.13]
114552537: caspase-1-A-like [K01370; EC 3.4.22.36]
114552861: LOW QUALITY PROTEIN: caspase-1-A-like [K01370; EC 3.4.22.36]
arg2 (114547270): arginase-2, mitochondrial [K01476; EC 3.5.3.1]
114548518: arginase-1-like [K01476; EC 3.5.3.1]
odc1 (114546989): ornithine decarboxylase [K01581; EC 4.1.1.17]
114553758: ornithine decarboxylase-like [K01581; EC 4.1.1.17]
114553759: ornithine decarboxylase-like [K01581; EC 4.1.1.17]
114554722: ornithine decarboxylase-like [K01581; EC 4.1.1.17]
114554723: ornithine decarboxylase-like [K01581; EC 4.1.1.17]
114554724: ornithine decarboxylase-like [K01581; EC 4.1.1.17]
114563090: caspase-3-like isoform X1 [K02187; EC 3.4.22.56]
casp3b (114563091): caspase-3-like [K02187; EC 3.4.22.56]
casp3a (114570899): caspase-3-like [K02187; EC 3.4.22.56]
panx1 (114552524): pannexin 1 [K03443]
114566713: pannexin 1 [K03443]
pros1 (114553796): protein S [K03908]
114554725: complement C1q subcomponent subunit C-like [K03986]
c1qb (114554726): complement C1q and tumor necrosis factor-related protein 9-like [K03987]
114554727: complement C1q subcomponent subunit C-like [K03988]
ptger2a (114550793): prostaglandin E receptor 2 [K04259]
ptger4b (114571414): prostaglandin E2 receptor EP4 subtype-like [K04261]
p2ry2.1 (114552882): P2Y purinoceptor 2 [K04269]
p2ry6 (114553287): P2Y purinoceptor 6 [K04272]
s1pr1 (114561518): sphingosine 1-phosphate receptor 1 [K04288]
p2ry12 (114552711): P2Y purinoceptor 12 [K04298]
map2k1 (114559598): dual specificity mitogen-activated protein kinase kinase 1 [K04368; EC 2.7.12.2]
map2k2a (114561797): dual specificity mitogen-activated protein kinase kinase 2 [K04369; EC 2.7.12.2]
map2k2b (114565370): dual specificity mitogen-activated protein kinase kinase 2-like [K04369; EC 2.7.12.2]
mapk1 (114555749): mitogen-activated protein kinase 1 [K04371; EC 2.7.11.24]
mapk3 (114569468): mitogen-activated protein kinase 1-like [K04371; EC 2.7.11.24]
rac1 (114547620): ras-related C3 botulinum toxin substrate 1 [K04392]
rac1b (114569702): ras-related C3 botulinum toxin substrate 1-like [K04392]
casp7 (114548038): caspase-7 isoform X1 [K04397; EC 3.4.22.60]
casp17 (114571494): caspase-3-like [K04397; EC 3.4.22.60]
crk (114552699): C-crk adapter molecule crk [K04438]
114566637: C-crk adapter molecule crk [K04438]
crkl (114571390): crk-like protein isoform X1 [K04438]
mapk11 (114549914): mitogen-activated protein kinase 11-like isoform X1 [K04441; EC 2.7.11.24]
mapk12b (114550129): mitogen-activated protein kinase 12-like isoform X1 [K04441; EC 2.7.11.24]
mapk14b (114553663): mitogen-activated protein kinase 14A isoform X1 [K04441; EC 2.7.11.24]
zgc:171775 (114558252): mitogen-activated protein kinase 14A-like [K04441; EC 2.7.11.24]
mapk13 (114558455): mitogen-activated protein kinase 13-like [K04441; EC 2.7.11.24]
mapk14a (114559432): mitogen-activated protein kinase 14A-like isoform X1 [K04441; EC 2.7.11.24]
mapk12a (114559764): mitogen-activated protein kinase 12-like [K04441; EC 2.7.11.24]
mapkapk2a (114554459): MAP kinase-activated protein kinase 2 [K04443; EC 2.7.11.1]
114559084: MAP kinase-activated protein kinase 2-like isoform X1 [K04443; EC 2.7.11.1]
114557221: nuclear factor of activated T-cells, cytoplasmic 1-like [K04446]
nfatc1 (114568301): nuclear factor of activated T-cells, cytoplasmic 1-like isoform X1 [K04446]
jak2b (114555359): tyrosine-protein kinase JAK2-like [K04447; EC 2.7.10.2]
jak2a (114570645): tyrosine-protein kinase JAK2-like [K04447; EC 2.7.10.2]
dusp16 (114550448): dual specificity protein phosphatase 16 [K04459; EC 3.1.3.16, 3.1.3.48]
dusp7 (114554657): dual specificity protein phosphatase 7-like [K04459; EC 3.1.3.16, 3.1.3.48]
dusp2 (114555409): dual specificity protein phosphatase 2-like [K04459; EC 3.1.3.16, 3.1.3.48]
114558834: dual specificity protein phosphatase 7-like [K04459; EC 3.1.3.16, 3.1.3.48]
dusp8a (114560288): dual specificity protein phosphatase 8 isoform X1 [K04459; EC 3.1.3.16, 3.1.3.48]
dusp5 (114568023): dual specificity protein phosphatase 5 [K04459; EC 3.1.3.16, 3.1.3.48]
si:ch211-195b15.8 (114569813): dual specificity protein phosphatase 8-like [K04459; EC 3.1.3.16, 3.1.3.48]
dusp4 (114570771): dual specificity protein phosphatase 4-like [K04459; EC 3.1.3.16, 3.1.3.48]
ppardb (114558499): peroxisome proliferator-activated receptor delta [K04504]
camk2d1 (114545624): calcium/calmodulin-dependent protein kinase type II delta chain isoform X1 [K04515; EC 2.7.11.17]
camk2d2 (114545844): calcium/calmodulin-dependent protein kinase type II delta 2 chain [K04515; EC 2.7.11.17]
114548031: calcium/calmodulin-dependent protein kinase type II subunit gamma isoform X1 [K04515; EC 2.7.11.17]
camk2b1 (114555551): calcium/calmodulin-dependent protein kinase type II subunit beta isoform X1 [K04515; EC 2.7.11.17]
camk2a (114566210): calcium/calmodulin-dependent protein kinase type II subunit alpha isoform X1 [K04515; EC 2.7.11.17]
camk2b2 (114570632): calcium/calmodulin-dependent protein kinase type II subunit beta isoform X1 [K04515; EC 2.7.11.17]
camk2g2 (114572449): calcium/calmodulin-dependent protein kinase type II delta chain-like isoform X1 [K04515; EC 2.7.11.17]
114554426: low-density lipoprotein receptor-related protein 1-like [K04550]
lrp1ab (114558261): low-density lipoprotein receptor-related protein 1-like isoform X1 [K04550]
adgrb1a (114557242): adhesion G protein-coupled receptor B1-like [K04596]
114567746: adhesion G protein-coupled receptor B1-like [K04596]
sphk2 (114557618): sphingosine kinase 2-like [K04718; EC 2.7.1.91]
sphk1 (114563520): sphingosine kinase 1 [K04718; EC 2.7.1.91]
sphk1 (114569310): sphingosine kinase 1-like [K04718; EC 2.7.1.91]
epor (114569849): erythropoietin receptor [K05079]
axl (114552361): tyrosine-protein kinase receptor UFO isoform X1 [K05115; EC 2.7.10.1]
tyro3 (114546624): tyrosine-protein kinase receptor TYRO3 isoform X1 [K05116; EC 2.7.10.1]
mertka (114572160): tyrosine-protein kinase Mer [K05117; EC 2.7.10.1]
epoa (114545642): erythropoietin isoform X1 [K05437]
il10 (114554280): interleukin-10 [K05443]
gas6 (114555923): growth arrest-specific 6 [K05464]
abca1 (114547436): ATP-binding cassette sub-family A member 1 isoform X1 [K05641]
114563313: ATP-binding cassette sub-family A member 1-like [K05641]
ptpn6 (114557481): tyrosine-protein phosphatase non-receptor type 6 [K05697; EC 3.1.3.48]
114557222: focal adhesion kinase 1-like isoform X1 [K05725; EC 2.7.10.2]
ptk2aa (114567908): focal adhesion kinase 1-like isoform X1 [K05725; EC 2.7.10.2]
bcar1 (114560766): breast cancer anti-estrogen resistance protein 1 isoform X1 [K05726]
si:dkey-28b4.8 (114547819): sarcoplasmic/endoplasmic reticulum calcium ATPase 2-like isoform X1 [K05853; EC 7.2.2.10]
atp2a1l (114548240): sarcoplasmic/endoplasmic reticulum calcium ATPase 1 isoform X1 [K05853; EC 7.2.2.10]
atp2a2a (114555077): sarcoplasmic/endoplasmic reticulum calcium ATPase 2-like isoform X1 [K05853; EC 7.2.2.10]
atp2a3 (114566499): sarcoplasmic/endoplasmic reticulum calcium ATPase 3 [K05853; EC 7.2.2.10]
atp2a1 (114569242): sarcoplasmic/endoplasmic reticulum calcium ATPase 1-like [K05853; EC 7.2.2.10]
atp2a2b (114571112): sarcoplasmic/endoplasmic reticulum calcium ATPase 2 isoform X1 [K05853; EC 7.2.2.10]
114550949: cyclic AMP-responsive element-binding protein 1-like isoform X1 [K05870]
creb1b (114564244): cyclic AMP-responsive element-binding protein 1 isoform X1 [K05870]
adam17a (114546481): disintegrin and metalloproteinase domain-containing protein 17 [K06059; EC 3.4.24.86]
pla2g15 (114559896): group XV phospholipase A2 [K06129; EC 3.1.1.5]
cd36 (114549831): platelet glycoprotein 4 [K06259]
pecam1b (114547181): platelet endothelial cell adhesion molecule-like isoform X1 [K06471]
itgav (114563523): integrin alpha-V [K06487]
itgb3b (114548400): integrin beta-3 isoform X1 [K06493]
itgb3a (114569063): integrin beta-3-like [K06493]
bsg (114561083): basigin [K06535]
bsg (114561143): basigin [K06535]
itgb5 (114564531): integrin beta-5 [K06588]
114560197: disintegrin and metalloproteinase domain-containing protein 10-like [K06704; EC 3.4.24.81]
si:ch1073-396h14.1 (114561555): disintegrin and metalloproteinase domain-containing protein 10-like [K06704; EC 3.4.24.81]
adam10a (114571794): disintegrin and metalloproteinase domain-containing protein 10 [K06704; EC 3.4.24.81]
adam9b (114548225): disintegrin and metalloproteinase domain-containing protein 9-like [K06834; EC 3.4.24.-]
adam9a (114556182): disintegrin and metalloproteinase domain-containing protein 9 isoform X1 [K06834; EC 3.4.24.-]
ptpn11b (114559065): tyrosine-protein phosphatase non-receptor type 11-like isoform X1 [K07293; EC 3.1.3.48]
ptpn11a (114570677): tyrosine-protein phosphatase non-receptor type 11 isoform X1 [K07293; EC 3.1.3.48]
slc2a1c (114547167): MFS transporter, SP family, solute carrier family 2 (facilitated glucose transporter), member 1 [K07299]
slc2a1b (114553902): MFS transporter, SP family, solute carrier family 2 (facilitated glucose transporter), member 1 [K07299]
114558476: MFS transporter, SP family, solute carrier family 2 (facilitated glucose transporter), member 1 [K07299]
114555264: ras-related protein Rab-14-like [K07881]
rab14l (114571064): ras-related protein Rab-14 [K07881]
rab5ab (114556504): ras-related protein Rab-5A [K07887]
114567838: ras-related protein Rab-5A [K07887]
rab5b (114564094): ras-related protein Rab-5B-like [K07888]
114547890: ras-related protein Rab-5C-like [K07889]
rab5c (114569879): ras-related protein Rab-5C [K07889]
si:dkey-13a21.4 (114553569): ras-related protein rab7-like isoform X1 [K07897; EC 3.6.5.2]
rab7a (114553832): ras-related protein rab7 [K07897; EC 3.6.5.2]
114554790: ras-related protein rab7-like [K07897; EC 3.6.5.2]
rab17 (114564454): ras-related protein Rab-17 isoform X1 [K07909]
114565751: calreticulin-like isoform X1 [K08057]
hif1aa (114546639): hypoxia-inducible factor 1-alpha [K08268]
hif1al (114552735): hypoxia-inducible factor 1-alpha-like [K08268]
si:dkey-165a24.9 (114545840): G protein-coupled receptor 132 [K08426]
rxrbb (114556988): retinoid X receptor alpha [K08524]
rxraa (114570982): retinoic acid receptor RXR-alpha isoform X1 [K08524]
pparg (114554582): peroxisome proliferator-activated receptor gamma [K08530]
nr1h3 (114553848): liver X receptor alpha [K08536]
114547803: carnitine O-palmitoyltransferase 1, liver isoform-like isoform X1 [K08765; EC 2.3.1.21]
cpt1b (114559676): carnitine O-palmitoyltransferase 1, muscle isoform [K08765; EC 2.3.1.21]
cpt1ab (114559837): LOW QUALITY PROTEIN: carnitine O-palmitoyltransferase 1, liver isoform-like [K08765; EC 2.3.1.21]
cpt1a2b (114568977): carnitine O-palmitoyltransferase 1, liver isoform-like [K08765; EC 2.3.1.21]
arnt (114557034): aryl hydrocarbon receptor nuclear translocator [K09097]
cebpb (114558638): CCAAT/enhancer binding protein (C/EBP), beta [K10048]
ch25h (114548621): cholesterol 25-hydroxylase-like protein [K10223; EC 1.14.99.38]
ch25hl3 (114555330): cholesterol 25-hydroxylase-like protein [K10223; EC 1.14.99.38]
ch25hl2 (114570545): cholesterol 25-hydroxylase-like protein 2 [K10223; EC 1.14.99.38]
114572561: cholesterol 25-hydroxylase-like protein [K10223; EC 1.14.99.38]
sirt1 (114572435): NAD-dependent protein deacetylase sirtuin-1 [K11411; EC 2.3.1.286]
ptgs2b (114561193): prostaglandin G/H synthase 2 [K11987; EC 1.14.99.1]
elmo1 (114568008): engulfment and cell motility protein 1 [K12366]
sgk2b (114556999): serine/threonine-protein kinase Sgk1-like isoform X1 [K13302; EC 2.7.11.1]
si:ch211-195b13.1 (114567573): serine/threonine-protein kinase Sgk1-like isoform X1 [K13302; EC 2.7.11.1]
sgk1 (114573330): serine/threonine-protein kinase Sgk1 isoform X1 [K13302; EC 2.7.11.1]
tgfb1a (114552362): transforming growth factor beta-1 [K13375]
dock1 (114547823): dedicator of cytokinesis protein 1 isoform X1 [K13708]
atp8a2 (114549316): phospholipid-transporting ATPase IB isoform X1 [K14802; EC 7.6.2.1]
atp8a1 (114562505): phospholipid-transporting ATPase IA isoform X1 [K14802; EC 7.6.2.1]
pla2g6 (114573541): 85/88 kDa calcium-independent phospholipase A2 isoform X1 [K16343; EC 3.1.1.4]
thbs1a (114546727): thrombospondin-1-like [K16857]
thbs1b (114573037): thrombospondin-1 [K16857]
nfatc2b (114554096): nuclear factor of activated T-cells, cytoplasmic 2-like [K17332]
nfatc2a (114558850): nuclear factor of activated T-cells, cytoplasmic 2 isoform X1 [K17332]
nfatc3a (114552936): nuclear factor of activated T-cells, cytoplasmic 3 isoform X1 [K17333]
114559908: nuclear factor of activated T-cells, cytoplasmic 3-like [K17333]
nfatc4 (114565021): nuclear factor of activated T-cells, cytoplasmic 4 isoform X1 [K17334]
dnmt3ab (114546528): DNA (cytosine-5)-methyltransferase 3A-like isoform X1 [K17398; EC 2.1.1.37]
114573320: LOW QUALITY PROTEIN: DNA (cytosine-5)-methyltransferase 3A-like [K17398; EC 2.1.1.37]
stab2 (114571719): stabilin-2 [K19013]
stab1 (114553599): stabilin-1 [K19020]
ano5a (114559821): anoctamin-5 [K19480]
ano5b (114574087): anoctamin-5 [K19480]
ano3 (114559820): anoctamin-3 [K19498]
ano4 (114550038): anoctamin-4 [K19499]
ano6 (114549878): anoctamin-6 [K19500]
ano7 (114553048): anoctamin-7 [K19501]
ano11 (114558567): anoctamin-7-like [K19501]
114547231: transforming growth factor-beta receptor-associated protein 1-like isoform X1 [K20177]
tgfbrap1 (114555341): transforming growth factor-beta receptor-associated protein 1 [K20177]
vps8 (114572571): vacuolar protein sorting-associated protein 8 homolog isoform X1 [K20178]
vps11 (114567173): vacuolar protein sorting-associated protein 11 homolog [K20179]
vps16 (114551283): vacuolar protein sorting-associated protein 16 homolog [K20180]
vps18 (114573684): vacuolar protein sorting-associated protein 18 homolog [K20181]
vps33a (114556184): vacuolar protein sorting-associated protein 33A [K20182]
vps39 (114547211): vam6/Vps39-like protein isoform X1 [K20183]
vps41 (114549053): vacuolar protein sorting-associated protein 41 homolog [K20184]
114558078: PTB domain-containing engulfment adapter protein 1-like [K23285]
gulp1a (114563741): PTB domain-containing engulfment adapter protein 1 isoform X1 [K23285]
slc66a1l (114552568): solute carrier family 66 (lysosomal lysine-arginine transporter), member 1 [K23678]
slc66a1 (114559106): solute carrier family 66 (lysosomal lysine-arginine transporter), member 1 [K23678]
114554001: multiple epidermal growth factor-like domains protein 11 isoform X1 [K24068]
megf11 (114560022): multiple epidermal growth factor-like domains protein 11 [K24068]
megf10 (114570858): multiple epidermal growth factor-like domains protein 10 [K24068]
scarf1 (114553229): scavenger receptor class F member 1 [K24318]
xkr6b (114572840): XK-related protein 6 [K26811]
xkr9 (114549344): XK-related protein 9 [K26814]
atp11a (114551131): probable phospholipid-transporting ATPase IH isoform X1 [K26934; EC 7.6.2.1]
atp11b (114561838): probable phospholipid-transporting ATPase IF isoform X1 [K26934; EC 7.6.2.1]
atp11c (114562588): phospholipid-transporting ATPase IG isoform X1 [K26934; EC 7.6.2.1]
114564181: probable phospholipid-transporting ATPase IH isoform X1 [K26934; EC 7.6.2.1]
114573661: cell cycle control protein 50A-like [K26935]

Name of this pathway: Efferocytosis - Perca flavescens (yellow perch)
KEGG pathway pflv04148
Class: Cellular Processes > Transport and catabolism
